Organism: Acanthaster planci. Proteins placed by automatic annotation (unreviewed entries).

Sub-pathway: (S)-3-hydroxy-3-methylglutaryl-CoA from 3-isovaleryl-CoA
Step 1 of 3: isovaleryl-CoA dehydrogenase (EC 1.3.8.4); short-chain acyl-CoA dehydrogenase (EC 1.3.8.1). Genes: LOC110977595 (A0A8B7Y5D6)
  3-methylbutanoyl-CoA + oxidized [electron-transfer flavoprotein] + H(+) = 3-methylbut-2-enoyl-CoA + reduced [electron-transfer flavoprotein] [RHEA:12276]
  pentanoyl-CoA + oxidized [electron-transfer flavoprotein] + H(+) = (2E)-pentenoyl-CoA + reduced [electron-transfer flavoprotein] [RHEA:43456]
  hexanoyl-CoA + oxidized [electron-transfer flavoprotein] + H(+) = (2E)-hexenoyl-CoA + reduced [electron-transfer flavoprotein] [RHEA:43464]
  butanoyl-CoA + oxidized [electron-transfer flavoprotein] + H(+) = (2E)-butenoyl-CoA + reduced [electron-transfer flavoprotein] [RHEA:24004]
Step 2 of 3: methylcrotonoyl-CoA carboxylase (EC 6.4.1.4). Genes: LOC110975979 (A0A8B7XXN9), LOC110982822 (A0A8B7YV66)
  3-methylbut-2-enoyl-CoA + hydrogencarbonate + ATP = 3-methyl-(2E)-glutaconyl-CoA + ADP + phosphate + H(+) [RHEA:13589]

Pathway: L-leucine degradation (amino-acid degradation) in Acanthaster planci.
